One subsystem of Gut microbiome atlas model msp_1018, a genome-scale metabolic model of Candidatus Methanomethylophilus alvus / Methanoculleus sp. CAG:1088 (metagenomic species pangenome msp_1018): 10 reactions.
The model file names no subsystems; reactions are grouped by the subsystem or pathway that their identifiers have in BiGG, VMH, KEGG or MetaCyc, so a group may be only a fragment of its pathway.

reaction | equation | compartment | EC | gene rule | PMID
Glycerol:NAD+ oxidoreductase | NADH + H+ + D-Glyceraldehyde => NAD + Glycerol | cytosol | 1.1.1.1, 1.1.1.2, 1.1.1.21, 1.1.1.72 | - | -
ATP:glycerol 3-phosphotransferase | ATP + Glycerol => ADP + Glycerol-3-phosphate | cytosol | 2.7.1.30 | - | -
acyl-CoA:sn-glycerol-3-phosphate 1-O-acyltransferase | Glycerol-3-phosphate + Acyl-CoA => CoA + 1-Acyl-sn-glycerol 3-phosphate | cytosol | 2.3.1.15 | - | -
Glycerol:NADP+ oxidoreductase | NADPH + H+ + D-Glyceraldehyde => NADP + Glycerol | cytosol | 1.1.1.1, 1.1.1.2, 1.1.1.21, 1.1.1.72 | - | -
D-Glyceraldehyde:NAD+ oxidoreductase | H2O + NAD + D-Glyceraldehyde => NADH + 2 H+ + Glycerate | cytosol | 1.2.1.3 | - | -
propane-1,3-diol:NAD+ 1-oxidoreductase | NADH + H+ + 3-Hydroxypropanal => NAD + 1,3-Propanediol | cytosol | 1.1.1.202 | - | -
1,2-Diacyl-sn-glycerol acylhydrolase | H2O + 1,2-Diacyl-sn-glycerol => Carboxylic acid + H+ + Glyceride | cytosol | 3.1.1.3, 3.1.1.79 | - | -
Glycerol-ester acylhydrolase | H2O + Glyceride => Carboxylic acid + H+ + Glycerol | cytosol | 3.1.1.23, 3.1.1.79 | - | -
UDPglucose:1,2-diacylglycerol 3-D-glucosyltransferase | UDP-glucose + 1,2-Diacyl-sn-glycerol <=> UDP + Glcbeta1->3acyl2Gro | cytosol | 2.4.1.157 | - | -
Digalactosyl-diacylglycerol galactohydrolase | H2O + DGDG => Galactose + MGDG | cytosol | 3.2.1.22 | - | -

Subsystem: Glycerolipid metabolism